MapMan bin: Phytohormone action > abscisic acid > perception and signalling
Species: Carpinus fangiana
Database: MapMan bin assignment (PLAZA 5.0)
Identifier: 11.1.2
Parent bin: Phytohormone action > abscisic acid
Child terms with annotated genes: Phytohormone action > abscisic acid > perception and signalling > receptor activities (16); Phytohormone action > abscisic acid > perception and signalling > signal transducer (AIP2) (1); Phytohormone action > abscisic acid > perception and signalling > signal transducer (KEG) (2); Phytohormone action > abscisic acid > perception and signalling > signal transducer (SDIR1) (2); Phytohormone action > abscisic acid > perception and signalling > perception modulator (ABAR) (1); Phytohormone action > abscisic acid > perception and signalling > perception modulator (SOAR) (1)

Phytohormone action > abscisic acid > perception and signalling > receptor activities (16):
Cfa017128 Cfa008528 Cfa016371 Cfa016075 Cfa012438 Cfa017946 Cfa000615 Cfa003561 Cfa001259 Cfa014972 Cfa007828 Cfa019657 Cfa010179 Cfa014974 Cfa003707 Cfa003816

Phytohormone action > abscisic acid > perception and signalling > signal transducer (AIP2) (1):
- Cfa017843

Phytohormone action > abscisic acid > perception and signalling > signal transducer (KEG) (2):
- Cfa009883
- Cfa010939

Phytohormone action > abscisic acid > perception and signalling > signal transducer (SDIR1) (2):
Cfa001450, Cfa011530

Phytohormone action > abscisic acid > perception and signalling > perception modulator (ABAR) (1):
Cfa016819

Phytohormone action > abscisic acid > perception and signalling > perception modulator (SOAR) (1):
Cfa021484
